Pathway: Folate biosynthesis - Rodentibacter caecimuris
KEGG pathway rhey00790
Organism: Rodentibacter caecimuris (Prokaryotes > Bacteria > other Gammaproteobacteria > Rodentibacter)
Projected from a reference pathway through KEGG orthologs, so not all of it need apply to this organism.
Class: Metabolism > Metabolism of cofactors and vitamins

[Tetrahydrofolate biosynthesis, GTP => THF (module M00126, complete in this genome)]
(1) GTP => Formamidopyrimidine nucleoside triphosphate. GTP + H2O <=> Formamidopyrimidine nucleoside triphosphate (R00428, EC 3.5.4.16). Catalysed by GTP cyclohydrolase IA: folE (FEE42_03240).
(2) Formamidopyrimidine nucleoside triphosphate => 2,5-Diaminopyrimidine nucleoside triphosphate. Formamidopyrimidine nucleoside triphosphate + H2O <=> 2,5-Diaminopyrimidine nucleoside triphosphate + Formate (R05046, EC 3.5.4.16). Catalysed by GTP cyclohydrolase IA: folE.
(3) 2,5-Diaminopyrimidine nucleoside triphosphate <=> 2,5-Diamino-6-(5'-triphosphoryl-3',4'-trihydroxy-2'-oxopentyl)-amino-4-oxopyrimidine (R05048, EC 3.5.4.16). Catalysed by GTP cyclohydrolase IA: folE.
(4) 2,5-Diamino-6-(5'-triphosphoryl-3',4'-trihydroxy-2'-oxopentyl)-amino-4-oxopyrimidine => 7,8-Dihydroneopterin 3'-triphosphate. 7,8-Dihydroneopterin 3'-triphosphate + H2O <=> 2,5-Diamino-6-(5'-triphosphoryl-3',4'-trihydroxy-2'-oxopentyl)-amino-4-oxopyrimidine (R04639, EC 3.5.4.16). Catalysed by GTP cyclohydrolase IA: folE.
(5) 7,8-Dihydroneopterin 3'-triphosphate => Dihydroneopterin phosphate. 7,8-Dihydroneopterin 3'-triphosphate + H2O <=> Dihydroneopterin phosphate + Diphosphate (R04638, EC 3.6.1.67). Catalysed by dihydroneopterin triphosphate diphosphatase: nudB (FEE42_04245).
(6) Dihydroneopterin phosphate => 7,8-Dihydroneopterin. Reaction R04621. No gene is listed for this step.
* Alternative to steps 5-6: 7,8-Dihydroneopterin 3'-triphosphate => 7,8-Dihydroneopterin. 7,8-Dihydroneopterin 3'-triphosphate + 3 H2O <=> 7,8-Dihydroneopterin + 3 Orthophosphate (R04620, EC 3.1.3.1). Catalysed by alkaline phosphatase: phoA (FEE42_07640).
(7) 7,8-Dihydroneopterin => 6-(Hydroxymethyl)-7,8-dihydropterin. 7,8-Dihydroneopterin <=> Glycolaldehyde + 6-(Hydroxymethyl)-7,8-dihydropterin (R03504, EC 4.1.2.25). Catalysed by 7,8-dihydroneopterin aldolase/epimerase/oxygenase: folB (FEE42_10655).
(8) 6-(Hydroxymethyl)-7,8-dihydropterin => 6-Hydroxymethyl-7,8-dihydropterin diphosphate. ATP + 6-(Hydroxymethyl)-7,8-dihydropterin <=> AMP + 6-Hydroxymethyl-7,8-dihydropterin diphosphate (R03503, EC 2.7.6.3). Catalysed by 2-amino-4-hydroxy-6-hydroxymethyldihydropteridine diphosphokinase: folK (FEE42_00175).
(9) From the product of step 7: 6-(Hydroxymethyl)-7,8-dihydropterin => Dihydropteroate. 6-(Hydroxymethyl)-7,8-dihydropterin + 4-Aminobenzoate <=> Dihydropteroate + H2O (R03066, EC 2.5.1.15). Catalysed by dihydropteroate synthase: folP (FEE42_02325).
(10) From the product of step 8: 6-Hydroxymethyl-7,8-dihydropterin diphosphate => Dihydropteroate. 6-Hydroxymethyl-7,8-dihydropterin diphosphate + 4-Aminobenzoate <=> Diphosphate + Dihydropteroate (R03067, EC 2.5.1.15). Catalysed by dihydropteroate synthase: folP.
(11) Dihydropteroate => Dihydrofolate. ATP + Dihydropteroate + L-Glutamate <=> ADP + Orthophosphate + Dihydrofolate (R02237, EC 6.3.2.12, 6.3.2.17). Catalysed by dihydrofolate synthase / folylpolyglutamate synthase: folC (FEE42_01035).
(12) Dihydrofolate <=> Tetrahydrofolate. Tetrahydrofolate + NAD+ <=> Dihydrofolate + NADH + H+ (R00936, EC 1.5.1.3). Catalysed by dihydrofolate reductase: folA (FEE42_06135). Alternatively: Tetrahydrofolate + NADP+ <=> Dihydrofolate + NADPH + H+ (R00939, EC 1.5.1.3). Catalysed by dihydrofolate reductase: folA.

[PreQ1 biosynthesis, GTP => 7-Aminomethyl-7-deazaguanine (module M00988, complete in this genome)]
(1) GTP => Formamidopyrimidine nucleoside triphosphate. Reaction R00428 (folE), as in step 1 of module M00126.
(2) Formamidopyrimidine nucleoside triphosphate => 2,5-Diaminopyrimidine nucleoside triphosphate. Reaction R05046 (folE), as in step 2 of module M00126.
(3) 2,5-Diaminopyrimidine nucleoside triphosphate => 2,5-Diamino-6-(5'-triphosphoryl-3',4'-trihydroxy-2'-oxopentyl)-amino-4-oxopyrimidine. Reaction R05048 (folE), as in step 3 of module M00126.
(4) 2,5-Diamino-6-(5'-triphosphoryl-3',4'-trihydroxy-2'-oxopentyl)-amino-4-oxopyrimidine => 7,8-Dihydroneopterin 3'-triphosphate. Reaction R04639 (folE), as in step 4 of module M00126.
(5) 7,8-Dihydroneopterin 3'-triphosphate => 6-Carboxy-5,6,7,8-tetrahydropterin. 7,8-Dihydroneopterin 3'-triphosphate + H2O <=> 6-Carboxy-5,6,7,8-tetrahydropterin + Acetaldehyde + Triphosphate (R09959, EC 4.1.2.50). Catalysed by 6-pyruvoyltetrahydropterin/6-carboxytetrahydropterin synthase: queD (FEE42_00320).
(6) 6-Carboxy-5,6,7,8-tetrahydropterin => 7-Carboxy-7-carbaguanine. 6-Carboxy-5,6,7,8-tetrahydropterin <=> 7-Carboxy-7-carbaguanine + Ammonia (R10002, EC 4.3.99.3). Catalysed by 7-carboxy-7-deazaguanine synthase: FEE42_00315.
(7) 7-Carboxy-7-carbaguanine => 7-Cyano-7-carbaguanine. 2 ATP + Ammonia + 7-Carboxy-7-carbaguanine <=> 2 AMP + 2 Diphosphate + 7-Cyano-7-carbaguanine (R09978, EC 6.3.4.20). Catalysed by 7-cyano-7-deazaguanine synthase: queC (FEE42_00325).
(8) 7-Cyano-7-carbaguanine => 7-Aminomethyl-7-carbaguanine. 7-Aminomethyl-7-carbaguanine + 2 NADP+ <=> 7-Cyano-7-carbaguanine + 2 NADPH + 2 H+ (R07605, EC 1.7.1.13). Catalysed by 7-cyano-7-deazaguanine reductase: queF (FEE42_02070).

[Molybdenum cofactor biosynthesis, GTP => molybdenum cofactor (module M00880, complete in this genome)]
(1) GTP => (8S)-3',8-Cyclo-7,8-dihydroguanosine 5'-triphosphate. GTP + S-Adenosyl-L-methionine + Reduced acceptor <=> (8S)-3',8-Cyclo-7,8-dihydroguanosine 5'-triphosphate + 5'-Deoxyadenosine + L-Methionine + Acceptor (R09394, EC 4.1.99.22). Catalysed by GTP 3',8-cyclase: moaA (FEE42_02005).
(2) (8S)-3',8-Cyclo-7,8-dihydroguanosine 5'-triphosphate => Precursor Z. (8S)-3',8-Cyclo-7,8-dihydroguanosine 5'-triphosphate + H2O <=> Precursor Z + Diphosphate (R11372, EC 4.6.1.17). Catalysed by cyclic pyranopterin monophosphate synthase: moaC (FEE42_02000).
(3) Precursor Z => Molybdopterin. Precursor Z + 2 Thiocarboxy-[sulfur-carrier protein] <=> Molybdopterin + 2 Sulfur-carrier protein (R09395, EC 2.8.1.12). Catalysed by molybdopterin synthase catalytic subunit: moaE (FEE42_01990).
(4) Molybdopterin => Adenylated molybdopterin. ATP + Molybdopterin <=> Diphosphate + Adenylated molybdopterin (R09726, EC 2.7.7.75). Catalysed by molybdopterin adenylyltransferase: FEE42_06295.
(5) Adenylated molybdopterin => Molybdoenzyme molybdenum cofactor. Adenylated molybdopterin + Molybdate <=> Molybdoenzyme molybdenum cofactor + AMP + H2O (R09735, EC 2.10.1.1). Catalysed by molybdopterin molybdotransferase: moeA (FEE42_03245).

[Further reactions]
* GTP => 2,5-Diamino-6-(5-phospho-D-ribosylamino)pyrimidin-4(3H)-one. GTP + 4 H2O <=> Formate + 2,5-Diamino-6-(5-phospho-D-ribosylamino)pyrimidin-4(3H)-one + 2 Orthophosphate (R00425, EC 3.5.4.25). Catalysed by GTP cyclohydrolase II: ribA (FEE42_11395).
* 7,8-Dihydroneopterin 3'-triphosphate => 6-Pyruvoyltetrahydropterin. 7,8-Dihydroneopterin 3'-triphosphate <=> 6-Pyruvoyltetrahydropterin + Triphosphate (R04286, EC 4.2.3.12). Catalysed by 6-pyruvoyltetrahydropterin/6-carboxytetrahydropterin synthase: queD.
* 7,8-Dihydroneopterin => 7,8-Dihydroxanthopterin. 7,8-Dihydroneopterin + Oxygen <=> 7,8-Dihydroxanthopterin + Formate + Glycolaldehyde (R11037, EC 1.13.11.81). Catalysed by 7,8-dihydroneopterin aldolase/epimerase/oxygenase: folB.
* 7,8-Dihydroneopterin <=> 7,8-Dihydromonapterin (R11073, EC 5.1.99.8). Catalysed by 7,8-dihydroneopterin aldolase/epimerase/oxygenase: folB.
* Dihydrofolate <=> Folate. Dihydrofolate + NAD+ <=> Folate + NADH + H+ (R02235, EC 1.5.1.3). Catalysed by dihydrofolate reductase: folA.
* Folate => Tetrahydrofolate. Tetrahydrofolate + 2 NAD+ <=> Folate + 2 NADH + 2 H+ (R00937, EC 1.5.1.3). Catalysed by dihydrofolate reductase: folA.
* Tetrahydrofolate <=> THF-L-glutamate. ATP + Tetrahydrofolate + L-Glutamate <=> ADP + Orthophosphate + THF-L-glutamate (R00942, EC 6.3.2.17). Catalysed by dihydrofolate synthase / folylpolyglutamate synthase: folC.
* Folate => Tetrahydrofolate. Tetrahydrofolate + 2 NADP+ <=> Folate + 2 NADPH + 2 H+ (R00940, EC 1.5.1.3). Catalysed by dihydrofolate reductase: folA.
* Dihydrofolate <=> Folate. Dihydrofolate + NADP+ <=> Folate + NADPH + H+ (R02236, EC 1.5.1.3). Catalysed by dihydrofolate reductase: folA.
* 7,8-Dihydrobiopterin => Tetrahydrobiopterin. Tetrahydrobiopterin + NADP+ <=> 7,8-Dihydrobiopterin + NADPH + H+ (R11765, EC 1.5.1.3). Catalysed by dihydrofolate reductase: folA.
* Molybdoenzyme molybdenum cofactor => Guanylyl molybdenum cofactor. Molybdoenzyme molybdenum cofactor + GTP <=> Guanylyl molybdenum cofactor + Diphosphate (R11581, EC 2.7.7.77). Catalysed by molybdenum cofactor guanylyltransferase: mobA (FEE42_07570).
* Chorismate => 4-Amino-4-deoxychorismate. Chorismate + L-Glutamine <=> 4-Amino-4-deoxychorismate + L-Glutamate (R01716, EC 2.6.1.85). Catalysed by para-aminobenzoate synthetase component II: FEE42_03350; para-aminobenzoate synthetase component I: FEE42_03355.
* 4-Amino-4-deoxychorismate => 4-Aminobenzoate. 4-Amino-4-deoxychorismate <=> 4-Aminobenzoate + Pyruvate (R05553, EC 4.1.3.38). Catalysed by 4-amino-4-deoxychorismate lyase: FEE42_03360.
* THF-polyglutamate <=> THF-polyglutamate. ATP + THF-polyglutamate(n) + L-Glutamate <=> ADP + Orthophosphate + THF-polyglutamate(n+1) (R04241, EC 6.3.2.17). Catalysed by dihydrofolate synthase / folylpolyglutamate synthase: folC.

[Compounds on the reference map, across all species]
GTP; Tetrahydrofolate; 5-Phospho-alpha-D-ribose 1-diphosphate; 4-Hydroxybenzoate; Chorismate; Glycolaldehyde; Dihydrobiopterin; Tetrahydrobiopterin; Dihydrofolate; Folate; 4-Aminobenzoate; Sepiapterin; Dihydropteroate; 5,6,7,8-Tetrahydromethanopterin; 6-(Hydroxymethyl)-7,8-dihydropterin; 2,5-Diamino-6-(5-phospho-D-ribosylamino)pyrimidin-4(3H)-one; Pyrimidodiazepine; 7,8-Dihydrobiopterin; THF-polyglutamate; 6-Pyruvoyltetrahydropterin; 6-Lactoyl-5,6,7,8-tetrahydropterin; 6-Hydroxymethyl-7,8-dihydropterin diphosphate; 7,8-Dihydroneopterin; 7,8-Dihydroneopterin 3'-triphosphate; Formamidopyrimidine nucleoside triphosphate; 2,5-Diaminopyrimidine nucleoside triphosphate; Molybdopterin; Dihydroneopterin phosphate; Neopterin; 7,8-Dihydromethanopterin; 2,5-Diamino-6-(5'-triphosphoryl-3',4'-trihydroxy-2'-oxopentyl)-amino-4-oxopyrimidine; Biopterin; THF-L-glutamate; 4-Amino-4-deoxychorismate; 4a-Hydroxytetrahydrobiopterin; 7-Cyano-7-carbaguanine; 7-Aminomethyl-7-carbaguanine; Molybdoenzyme molybdenum cofactor; Precursor Z; Tetrahydrosarcinapterin; Adenylated molybdopterin; Guanylyl molybdenum cofactor; 6-Carboxy-5,6,7,8-tetrahydropterin; 7-Carboxy-7-carbaguanine; L-threo-Tetrahydrobiopterin; 4-(beta-D-Ribofuranosyl)aniline 5'-phosphate; N-[(7,8-Dihydropterin-6-yl)methyl]-4-(beta-D-ribofuranosyl)aniline 5'-phosphate; 7,8-Dihydroneopterin 2'-phosphate; 7,8-Dihydroneopterin 2',3'-cyclic phosphate; 5,6,7,8-Tetrahydromonapterin; 7,8-Dihydromonapterin; 7,8-Dihydroxanthopterin; 7,8-Dihydromonapterin 3'-triphosphate; 4-(beta-D-Ribofuranosyl)phenol 5'-phosphate; (8S)-3',8-Cyclo-7,8-dihydroguanosine 5'-triphosphate; Cytidylyl molybdenum cofactor; Thio-molybdenum cofactor; 6-(1'-Hydroxy-2'-oxopropyl)-tetrahydropterin

[Modules complete in this genome]
* Tetrahydrofolate biosynthesis, GTP => THF (M00126)
* Molybdenum cofactor biosynthesis, GTP => molybdenum cofactor (M00880)
* PreQ1 biosynthesis, GTP => 7-Aminomethyl-7-deazaguanine (M00988)

[Related pathways]
* Purine metabolism; Benzoate degradation; Phenylalanine, tyrosine and tryptophan biosynthesis; One carbon pool by folate; Methane metabolism
